# One carbon pool by folate - Microbacterium binotii
KEGG pathway mbin00670
Organism: Microbacterium binotii (Prokaryotes > Bacteria > Actinomycetota > Microbacterium)
Derived from the reference map by orthology, which does not show that the pathway is active here.
Only part of this genome's gene assignments is listed here.
Class: Metabolism > Metabolism of cofactors and vitamins

Methionine degradation (module M00035, partly present)
1) L-Methionine => S-Adenosyl-L-methionine. Orthophosphate + Diphosphate + S-Adenosyl-L-methionine <=> ATP + L-Methionine + H2O (R00177, EC 2.5.1.6). Catalysed by S-adenosylmethionine synthetase: metK (LXM64_08580).
2) S-Adenosyl-L-methionine => S-Adenosyl-L-homocysteine. Reaction R04858.
3) S-Adenosyl-L-homocysteine => L-Homocysteine. S-Adenosyl-L-homocysteine + H2O <=> Adenosine + L-Homocysteine (R00192, EC 3.13.2.1). Catalysed by adenosylhomocysteinase: LXM64_15895.
4) L-Serine + L-Homocysteine => L-Cystathionine. L-Serine + L-Homocysteine <=> L-Cystathionine + H2O (R01290, EC 4.2.1.22). Catalysed by cystathionine beta-synthase: LXM64_13485.

C1-unit interconversion, prokaryotes (module M00140, partly present)
1) Tetrahydrofolate <=> 5,10-Methylenetetrahydrofolate. 5,10-Methylenetetrahydrofolate + Glycine + H2O <=> Tetrahydrofolate + L-Serine (R00945, EC 2.1.2.1). Catalysed by glycine hydroxymethyltransferase: LXM64_12470.
2) 5,10-Methylenetetrahydrofolate <=> 5,10-Methenyltetrahydrofolate. 5,10-Methylenetetrahydrofolate + NADP+ <=> 5,10-Methenyltetrahydrofolate + NADPH (R01220, EC 1.5.1.5). Catalysed by methylenetetrahydrofolate dehydrogenase (NADP+) / methenyltetrahydrofolate cyclohydrolase: LXM64_12465.
3) 5,10-Methenyltetrahydrofolate <=> 10-Formyltetrahydrofolate. 5,10-Methenyltetrahydrofolate + H2O <=> 10-Formyltetrahydrofolate + H+ (R01655, EC 3.5.4.9). Catalysed by methylenetetrahydrofolate dehydrogenase (NADP+) / methenyltetrahydrofolate cyclohydrolase: LXM64_12465.
4) 10-Formyltetrahydrofolate <=> Tetrahydrofolate. Reaction R00943.

Further reactions
* Tetrahydrofolate <=> 5,10-Methylenetetrahydrofolate. [Protein]-S8-aminomethyldihydrolipoyllysine + Tetrahydrofolate <=> Dihydrolipoylprotein + 5,10-Methylenetetrahydrofolate + Ammonia (R04125, EC 2.1.2.10). Catalysed by glycine cleavage system T protein (aminomethyltransferase): LXM64_06355.
* 5,10-Methylenetetrahydrofolate <=> Tetrahydrofolate. 5,10-Methylenetetrahydrofolate + dUMP + NADPH + H+ <=> Tetrahydrofolate + dTMP + NADP+ (R06613, EC 2.1.1.148). Catalysed by thymidylate synthase (FAD): thyX (LXM64_10955).
* 5,10-Methylenetetrahydrofolate => 5-Methyltetrahydrofolate. 5-Methyltetrahydrofolate + NAD+ <=> 5,10-Methylenetetrahydrofolate + NADH + H+ (R07168, EC 1.5.1.54). Catalysed by methylenetetrahydrofolate reductase (NADH): LXM64_14915.
* 5,10-Methenyltetrahydrofolate => Folinic acid. Folinic acid <=> 5,10-Methenyltetrahydrofolate + H2O (R02300, EC 2.1.2.10). Catalysed by glycine cleavage system T protein (aminomethyltransferase): LXM64_06355.
* Folinic acid => 5,10-Methenyltetrahydrofolate. ATP + Folinic acid + H+ <=> ADP + Orthophosphate + 5,10-Methenyltetrahydrofolate (R02301, EC 6.3.3.2). Catalysed by 5-formyltetrahydrofolate cyclo-ligase: LXM64_05290.
* 5,10-Methenyltetrahydrofolate => Tetrahydrofolate. 5'-Phosphoribosylglycinamide + 5,10-Methenyltetrahydrofolate + H2O <=> 5'-Phosphoribosyl-N-formylglycinamide + Tetrahydrofolate (R04326, EC 2.1.2.2). Catalysed by phosphoribosylglycinamide formyltransferase 1: purN (LXM64_12585).
* 10-Formyltetrahydrofolate => Tetrahydrofolate. 10-Formyltetrahydrofolate + H2O <=> Formate + Tetrahydrofolate (R00944, EC 3.5.1.10). Catalysed by formyltetrahydrofolate deformylase: purU (LXM64_14920).
* 10-Formyltetrahydrofolate <=> Tetrahydrofolate. 10-Formyltetrahydrofolate + 5'-Phosphoribosylglycinamide <=> Tetrahydrofolate + 5'-Phosphoribosyl-N-formylglycinamide (R04325, EC 2.1.2.2). Catalysed by phosphoribosylglycinamide formyltransferase 1: purN.
* 10-Formyltetrahydrofolate <=> Tetrahydrofolate. 10-Formyltetrahydrofolate + 1-(5'-Phosphoribosyl)-5-amino-4-imidazolecarboxamide <=> Tetrahydrofolate + 1-(5'-Phosphoribosyl)-5-formamido-4-imidazolecarboxamide (R04560, EC 2.1.2.3). Catalysed by phosphoribosylaminoimidazolecarboxamide formyltransferase / IMP cyclohydrolase: purH (LXM64_12580).

Other genes on the map
* gcvP (LXM64_06365): aminomethyl-transferring glycine dehydrogenase [K00281; EC 1.4.4.2]
* lpdA (LXM64_09095): dihydrolipoyl dehydrogenase [K00382; EC 1.8.1.4]
* lpdA (LXM64_10140): dihydrolipoyl dehydrogenase [K00382; EC 1.8.1.4]
* gcvH (LXM64_06360): glycine cleavage system H protein [K02437]

Modules complete in this genome
* Glycine cleavage system (M00621)
